Pathway: cisplatin response pathway
Species: Chlorocebus sabaeus
Database: Rat Genome Database Pathway Ontology annotations
Description: A pathway triggered by exposure to cisplatin, a widely used and very potent anti-cancer platinum containing drug. It is also the one with the most toxic side effects. Nephorotoxicity and ototoxicity are among the primary toxic side effects.
Identifier: PW:0001510
Parent terms: is a platinum (Pt) containing drug response pathway
Evidence codes: ISO sequence orthology

Genes annotated directly (4):
- SLC31A1 (solute carrier family 31 member 1): ISO PMID:23123662; ISO PMID:24278698
- SLC22A2 (solute carrier family 22 member 2): ISO PMID:24278698
- SLC47A1 (solute carrier family 47 member 1): ISO PMID:24278698
- SLC22A4 (solute carrier family 22 member 4): ISO PMID:24278698
